# Phenylalanine, tyrosine and tryptophan biosynthesis - Caldimonas aquatica
KEGG pathway saqa00400
Organism: Caldimonas aquatica (Prokaryotes > Bacteria > Betaproteobacteria > Caldimonas)
The steps and any description are KEGG's general ones. This genome's genes are matched to them by orthology.
Class: Metabolism > Amino acid metabolism

Shikimate pathway, phosphoenolpyruvate + erythrose-4P => chorismate (module M00022, complete in this genome):
1. Phosphoenolpyruvate + D-Erythrose 4-phosphate => 2-Dehydro-3-deoxy-D-arabino-heptonate 7-phosphate. Phosphoenolpyruvate + D-Erythrose 4-phosphate + H2O <=> 2-Dehydro-3-deoxy-D-arabino-heptonate 7-phosphate + Orthophosphate (R01826, EC 2.5.1.54). Catalysed by 3-deoxy-7-phosphoheptulonate synthase: OMP39_15150.
2. 2-Dehydro-3-deoxy-D-arabino-heptonate 7-phosphate => 3-Dehydroquinate. 2-Dehydro-3-deoxy-D-arabino-heptonate 7-phosphate <=> 3-Dehydroquinate + Orthophosphate (R03083, EC 4.2.3.4). Catalysed by 3-dehydroquinate synthase: aroB (OMP39_11560).
3. 3-Dehydroquinate <=> 3-Dehydroshikimate. 3-Dehydroquinate <=> 3-Dehydroshikimate + H2O (R03084, EC 4.2.1.10). Catalysed by 3-dehydroquinate dehydratase II: aroQ (OMP39_12220).
4. 3-Dehydroshikimate <=> Shikimate. Shikimate + NADP+ <=> 3-Dehydroshikimate + NADPH + H+ (R02413, EC 1.1.1.25). Catalysed by shikimate dehydrogenase: aroE (OMP39_12200).
5. Shikimate => Shikimate 3-phosphate. ATP + Shikimate <=> ADP + Shikimate 3-phosphate (R02412, EC 2.7.1.71). Catalysed by shikimate kinase: OMP39_11565.
6. Shikimate 3-phosphate <=> 5-O-(1-Carboxyvinyl)-3-phosphoshikimate. Phosphoenolpyruvate + Shikimate 3-phosphate <=> Orthophosphate + 5-O-(1-Carboxyvinyl)-3-phosphoshikimate (R03460, EC 2.5.1.19). Catalysed by 3-phosphoshikimate 1-carboxyvinyltransferase: OMP39_10725.
7. 5-O-(1-Carboxyvinyl)-3-phosphoshikimate => Chorismate. 5-O-(1-Carboxyvinyl)-3-phosphoshikimate <=> Chorismate + Orthophosphate (R01714, EC 4.2.3.5). Catalysed by chorismate synthase: aroC (OMP39_09725).

Tryptophan biosynthesis, chorismate => tryptophan (module M00023, complete in this genome):
1. Chorismate => Anthranilate. Chorismate + Ammonia <=> Anthranilate + Pyruvate + H2O (R00985, EC 4.1.3.27). Catalysed by anthranilate synthase component I: trpE (OMP39_13710); anthranilate synthase component II: OMP39_13705. Alternatively: Chorismate + L-Glutamine <=> Anthranilate + Pyruvate + L-Glutamate (R00986, EC 4.1.3.27). Catalysed by anthranilate synthase component I: trpE; anthranilate synthase component II: OMP39_13705.
2. Anthranilate <=> N-(5-Phospho-D-ribosyl)anthranilate. N-(5-Phospho-D-ribosyl)anthranilate + Diphosphate <=> Anthranilate + 5-Phospho-alpha-D-ribose 1-diphosphate (R01073, EC 2.4.2.18). Catalysed by anthranilate phosphoribosyltransferase: trpD (OMP39_13700).
3. N-(5-Phospho-D-ribosyl)anthranilate <=> 1-(2-Carboxyphenylamino)-1-deoxy-D-ribulose 5-phosphate (R03509, EC 5.3.1.24). Catalysed by phosphoribosylanthranilate isomerase: OMP39_05515.
4. 1-(2-Carboxyphenylamino)-1-deoxy-D-ribulose 5-phosphate <=> Indoleglycerol phosphate. 1-(2-Carboxyphenylamino)-1-deoxy-D-ribulose 5-phosphate <=> Indoleglycerol phosphate + CO2 + H2O (R03508, EC 4.1.1.48). Catalysed by indole-3-glycerol phosphate synthase: trpC (OMP39_13695).
5. Indoleglycerol phosphate <=> L-Tryptophan. L-Serine + Indoleglycerol phosphate <=> L-Tryptophan + D-Glyceraldehyde 3-phosphate + H2O (R02722, EC 4.2.1.20). Catalysed by tryptophan synthase alpha chain: trpA (OMP39_05525); tryptophan synthase beta chain: trpB (OMP39_05520).

Phenylalanine biosynthesis, chorismate => phenylpyruvate => phenylalanine (module M00024, complete in this genome):
1. Chorismate <=> Prephenate (R01715, EC 5.4.99.5). Catalysed by chorismate mutase / prephenate dehydratase: pheA (OMP39_10715).
2. Prephenate => Phenylpyruvate. Prephenate <=> Phenylpyruvate + H2O + CO2 (R01373, EC 4.2.1.51). Catalysed by chorismate mutase / prephenate dehydratase: pheA.
3. Phenylpyruvate <=> L-Phenylalanine. L-Phenylalanine + 2-Oxoglutarate <=> Phenylpyruvate + L-Glutamate (R00694, EC 2.6.1.57, 2.6.1.9). Catalysed by histidinol-phosphate aminotransferase: hisC (OMP39_02100); aromatic-amino-acid transaminase: OMP39_06245, OMP39_14270.

Tyrosine biosynthesis, chorismate => HPP => tyrosine (module M00025, complete in this genome):
1. Chorismate <=> Prephenate. Reaction R01715 (pheA), as in step 1 of module M00024.
2. Prephenate <=> 3-(4-Hydroxyphenyl)pyruvate. Prephenate + NAD+ <=> 3-(4-Hydroxyphenyl)pyruvate + CO2 + NADH + H+ (R01728, EC 1.3.1.12). Catalysed by prephenate dehydrogenase: OMP39_10720.
3. 3-(4-Hydroxyphenyl)pyruvate <=> L-Tyrosine. L-Tyrosine + 2-Oxoglutarate <=> 3-(4-Hydroxyphenyl)pyruvate + L-Glutamate (R00734, EC 2.6.1.57, 2.6.1.9). Catalysed by histidinol-phosphate aminotransferase: hisC; aromatic-amino-acid transaminase: OMP39_06245, OMP39_14270.

Further reactions:
* Prephenate => L-Arogenate. Oxaloacetate + L-Arogenate <=> L-Aspartate + Prephenate (R01731, EC 2.6.1.57). Catalysed by aromatic-amino-acid transaminase: OMP39_06245, OMP39_14270.
* L-Arogenate => L-Phenylalanine. L-Arogenate <=> L-Phenylalanine + H2O + CO2 (R00691, EC 4.2.1.51). Catalysed by chorismate mutase / prephenate dehydratase: pheA.
* Indoleglycerol phosphate <=> Indole. Indoleglycerol phosphate <=> Indole + D-Glyceraldehyde 3-phosphate (R02340, EC 4.2.1.20). Catalysed by tryptophan synthase alpha chain: trpA; tryptophan synthase beta chain: trpB.
* Indole => L-Tryptophan. L-Serine + Indole <=> L-Tryptophan + H2O (R00674, EC 4.2.1.20). Catalysed by tryptophan synthase alpha chain: trpA; tryptophan synthase beta chain: trpB.
* L-Phenylalanine => L-Tyrosine. Tetrahydrobiopterin + L-Phenylalanine + Oxygen <=> Dihydrobiopterin + L-Tyrosine + H2O (R01795, EC 1.14.16.1). Catalysed by phenylalanine-4-hydroxylase: phhA (OMP39_12900).

Modules complete in this genome:
* Shikimate pathway, phosphoenolpyruvate + erythrose-4P => chorismate (M00022)
* Tryptophan biosynthesis, chorismate => tryptophan (M00023)
* Phenylalanine biosynthesis, chorismate => phenylpyruvate => phenylalanine (M00024)
* Tyrosine biosynthesis, chorismate => HPP => tyrosine (M00025)
